# FAM181A
Organism: Homo sapiens
Evidence: text mining, prediction, high-throughput screens or automatic expansion of pathway diagrams; not curated as such by hand
Identifier: Q8N9Y4
Protein name: Protein FAM181A

Text-mined or predicted regulation:
- Transcription factors without a cited paper, each regulates transcription of FAM181A: CEBPA [HOCOMOCO, PAZAR, DoRothEA confidence C]; CTCF, EGR1, ETS1, FOXA1, HNF4A, TFAP2C [PAZAR, DoRothEA confidence D]

Intercellular roles and location: intracellular